Organism: Olea europaea
Source: MapMan bin assignment (PLAZA 5.0)

Steroid sulphotransferase (3):
Oeu024158.1, Oeu048125.1, Oeu003752.1

Hydroxylase (2):
Oeu058052.1, Oeu034105.1

MapMan bin: Phytohormone action > brassinosteroid > conjugation and degradation
Identifier: 11.3.3
Parent bin: Phytohormone action > brassinosteroid
Child terms with annotated genes: Phytohormone action > brassinosteroid > conjugation and degradation > steroid sulphotransferase (3); Phytohormone action > brassinosteroid > conjugation and degradation > brassinosteroid hydroxylase (CYP72B) (2)
